Gibberellin biosynthesis III (early C-13 hydroxylation)

Organism: Beta vulgaris
Source: Plant Reactome R-BVU-1119294; GO: gibberellin biosynthetic process (GO:0009686)

Inferred computationally, by protein orthology, from the curated rice pathway; names of forms and residue numbers follow that pathway's proteins.

Part of: Hormone signaling, transport, and metabolism

Steps in order:

Step 1. GA53+O2+alpha-ketoglutarate->GA44+CO2+succinate
GA53 + O2 + 2OG => GA44 + CO2 + SUCCA
Takes place in: cytosol
Catalyst: gibberellin 20-oxidase, gibberellin 2-beta-dioxygenase activity (EC 1.14.11.13)
Where:
  GA53 = gibberellin A53
  2OG = 2-oxoglutarate(2-)
  GA44 = gibberellin A44
  SUCCA = succinate(2-)
  gibberellin 20-oxidase = any of LOC104901124, LOC104902291
Next: step 2

Step 2. GA44+alpha-ketoglutarate+O2->GA19+succinate+CO2
GA44 + O2 + 2OG => GA19 + CO2 + SUCCA
Takes place in: cytosol
Catalyst: gibberellin 20-oxidase, gibberellin 2-beta-dioxygenase activity (EC 1.14.11.13)
Where:
  GA19 = gibberellin A19
Next: step 4, step 3

Step 3. GA19+O2+alpha-ketoglutarate->GA20+CO2+succinate
GA19 + O2 + 2OG => GA20 + CO2 + SUCCA
Takes place in: cytosol
Where:
  GA20 = gibberellin A20

Step 4. GA19+O2+alpha-ketoglutarate->GA17+succinate+CO2
GA19 + O2 + 2OG => GA17 + CO2 + SUCCA
Takes place in: cytosol
Catalyst: gibberellin 20-oxidase, gibberellin 2-beta-dioxygenase activity (EC 1.14.11.13)
Where:
  GA17 = gibberellin A17

Members (2): LOC104901124, LOC104902291